Glycine biosynthesis in Siculibacillus lacustris

Class: Amino-acid biosynthesis. Proteins placed by automatic annotation (unreviewed entries).

Sub-pathway: glycine from L-serine
Step 1 of 1: glycine hydroxymethyltransferase (EC 2.1.2.1). Genes: glyA (EYW49_05565, A0A4Q9VVA5)
  (6R)-5,10-methylene-5,6,7,8-tetrahydrofolate + glycine + H2O = (6S)-5,6,7,8-tetrahydrofolate + L-serine [RHEA:15481]
